L-serine biosynthesis in Proteus vulgaris

Class: Amino-acid biosynthesis. Proteins placed by automatic annotation (unreviewed entries).

Sub-pathway: L-serine from 3-phospho-D-glycerate
Step 1 of 3: phosphoglycerate dehydrogenase (EC 1.1.1.95); 2-oxoglutarate reductase (EC 1.1.1.399). Genes: serA (GTH24_13855, A0A6G6SMJ4)
  (2R)-3-phosphoglycerate + NAD(+) = 3-phosphooxypyruvate + NADH + H(+) [RHEA:12641]
  (R)-2-hydroxyglutarate + NAD(+) = 2-oxoglutarate + NADH + H(+) [RHEA:49612]
Step 2 of 3: phosphoserine transaminase (EC 2.6.1.52). Genes: serC (GTH24_06125, A0A6G6SI36)
  O-phospho-L-serine + 2-oxoglutarate = 3-phosphooxypyruvate + L-glutamate [RHEA:14329]
  4-(phosphooxy)-L-threonine + 2-oxoglutarate = (R)-3-hydroxy-2-oxo-4-phosphooxybutanoate + L-glutamate [RHEA:16573]
Step 3 of 3: phosphoserine phosphatase (EC 3.1.3.3). Genes: GTH24_17300 (A0A6G6SPB7)
  O-phospho-L-serine + H2O = L-serine + phosphate [RHEA:21208]
  O-phospho-D-serine + H2O = D-serine + phosphate [RHEA:24873]
